L-homocysteine biosynthesis in Candidatus Chloroploca asiatica

Class: Amino-acid biosynthesis. Proteins placed by automatic annotation (unreviewed entries).

Sub-pathway: L-homocysteine from S-adenosyl-L-homocysteine
Step 1 of 1: adenosylhomocysteinase (EC 3.13.2.1). Genes: ahcY (A9Q02_06455, A0A2H3KRY8)
  S-adenosyl-L-homocysteine + H2O = L-homocysteine + adenosine [RHEA:21708]
